A KEGG organism pathway
Organism: Hymenobacter qilianensis (Prokaryotes > Bacteria > Bacteroidota > Hymenobacter)
Genes are placed on KEGG's reference pathway by orthology. The organism may not use every step.

[Reactions]
* L-Tyrosine <=> 3-(4-Hydroxyphenyl)pyruvate. L-Tyrosine + 2-Oxoglutarate <=> 3-(4-Hydroxyphenyl)pyruvate + L-Glutamate (R00734, EC 2.6.1.1, 2.6.1.9). Catalysed by aspartate aminotransferase: H9L05_01575, H9L05_03510, H9L05_13600; histidinol-phosphate aminotransferase: hisC (H9L05_17495).
* Homogentisate => 4-Maleylacetoacetate. Homogentisate + Oxygen <=> 4-Maleylacetoacetate (R02519, EC 1.13.11.5). Catalysed by homogentisate 1,2-dioxygenase: H9L05_08300.
* 4-Fumarylacetoacetate => Acetoacetate + Fumarate. Acetoacetate + Fumarate <=> 4-Fumarylacetoacetate + H2O (R01364, EC 3.7.1.2). Catalysed by fumarylacetoacetase: fahA (H9L05_18565).
* 2,4-Dihydroxyhept-2-enedioate => Succinate semialdehyde. Succinate semialdehyde + Pyruvate <=> 2,4-Dihydroxyhept-2-enedioate (R01647, EC 4.1.2.52). Catalysed by 4-hydroxy-2-oxoheptanedioate aldolase: H9L05_21330.
* Succinate semialdehyde => Succinate. Succinate semialdehyde + NAD+ + H2O <=> Succinate + NADH + H+ (R00713, EC 1.2.1.16). Catalysed by succinate-semialdehyde dehydrogenase / glutarate-semialdehyde dehydrogenase: H9L05_19285.
* Succinate semialdehyde => Succinate. Succinate semialdehyde + NADP+ + H2O <=> Succinate + NADPH + H+ (R00714, EC 1.2.1.16, 1.2.1.79). Catalysed by succinate-semialdehyde dehydrogenase / glutarate-semialdehyde dehydrogenase: H9L05_19285.

This pathway is Tyrosine metabolism - Hymenobacter qilianensis.
KEGG pathway hqi00350
Class: Metabolism > Amino acid metabolism
